Pathway: Arginine biosynthesis - Brassica rapa (field mustard)
KEGG pathway brp00220
Organism: Brassica rapa (field mustard) (Eukaryotes > Plants > Eudicots > Mustard family)
The steps and any description are KEGG's general ones. This genome's genes are matched to them by orthology.
Class: Metabolism > Amino acid metabolism

## Ornithine biosynthesis, glutamate => ornithine (module M00028, complete in this genome)
(1) L-Glutamate => N-Acetyl-L-glutamate. Acetyl-CoA + L-Glutamate <=> CoA + N-Acetyl-L-glutamate (R00259, EC 2.3.1.1). Catalysed by glutamate N-acetyltransferase / amino-acid N-acetyltransferase: 103867192, 103865603; amino-acid N-acetyltransferase: 103858470, 103862568.
(2) N-Acetyl-L-glutamate => N-Acetyl-L-glutamate 5-phosphate. ATP + N-Acetyl-L-glutamate <=> ADP + N-Acetyl-L-glutamate 5-phosphate (R02649, EC 2.7.2.8). Catalysed by acetylglutamate kinase: 103841661, 103863039.
(3) N-Acetyl-L-glutamate 5-phosphate => N-Acetyl-L-glutamate 5-semialdehyde. N-Acetyl-L-glutamate 5-semialdehyde + Orthophosphate + NADP+ <=> N-Acetyl-L-glutamate 5-phosphate + NADPH + H+ (R03443, EC 1.2.1.38). Catalysed by N-acetyl-gamma-glutamyl-phosphate reductase: 103838075.
(4) N-Acetyl-L-glutamate 5-semialdehyde => N-Acetylornithine. N-Acetylornithine + 2-Oxoglutarate <=> N-Acetyl-L-glutamate 5-semialdehyde + L-Glutamate (R02283, EC 2.6.1.11). Catalysed by acetylornithine aminotransferase: 103853233, 103832472.
(5) N-Acetylornithine => L-Ornithine. N-Acetylornithine + H2O <=> Acetate + L-Ornithine (R00669, EC 3.5.1.14, 3.5.1.16). Catalysed by acetylornithine deacetylase: 103855796, 103860949; aminoacylase: 103847925, 103827501, 103828110. Alternatively: N-Acetylornithine + L-Glutamate <=> L-Ornithine + N-Acetyl-L-glutamate (R02282, EC 2.3.1.35). Catalysed by glutamate N-acetyltransferase / amino-acid N-acetyltransferase: 103867192, 103865603.

## Arginine biosynthesis, ornithine => arginine (module M00844, complete in this genome)
(1) Carbamoyl phosphate + L-Ornithine => L-Citrulline. Carbamoyl phosphate + L-Ornithine <=> Orthophosphate + L-Citrulline (R01398, EC 2.1.3.3). Catalysed by ornithine carbamoyltransferase: 103830654.
(2) L-Citrulline + L-Aspartate => N-(L-Arginino)succinate. ATP + L-Citrulline + L-Aspartate <=> AMP + Diphosphate + N-(L-Arginino)succinate (R01954, EC 6.3.4.5). Catalysed by argininosuccinate synthase: LOC103862653 (103862653), LOC103861509 (103861509).
(3) N-(L-Arginino)succinate => L-Arginine + Fumarate. N-(L-Arginino)succinate <=> Fumarate + L-Arginine (R01086, EC 4.3.2.1). Catalysed by argininosuccinate lyase: 103846769.

## Further reactions
N-Acetyl-L-citrulline => L-Citrulline. N-Acetyl-L-citrulline + H2O <=> Acetate + L-Citrulline (R09107, EC 3.5.1.16). Catalysed by acetylornithine deacetylase: 103855796, 103860949.
Ammonia => L-Glutamine. ATP + L-Glutamate + Ammonia <=> ADP + Orthophosphate + L-Glutamine (R00253, EC 6.3.1.2). Catalysed by glutamine synthetase: 103833698, 103839002, 103852318, 103846320, 103851053, 103849205, 103859729, 103863734, 103869648, 103871469.
L-Arginine => L-Ornithine + Urea. L-Arginine + H2O <=> L-Ornithine + Urea (R00551, EC 3.5.3.1). Catalysed by arginase: 103858497.
L-Glutamate <=> Ammonia. L-Glutamate + NAD+ + H2O <=> 2-Oxoglutarate + Ammonia + NADH + H+ (R00243, EC 1.4.1.3). Catalysed by glutamate dehydrogenase (NAD(P)+): 103828225, 103855726, 103845860, 103847058, 103850656.
L-Glutamate <=> Ammonia. L-Glutamate + NADP+ + H2O <=> 2-Oxoglutarate + Ammonia + NADPH + H+ (R00248, EC 1.4.1.3, 1.4.1.4). Catalysed by glutamate dehydrogenase (NAD(P)+): 103828225, 103855726, 103845860, 103847058, 103850656; glutamate dehydrogenase (NADP+): 103832828, 103871264.
L-Arginine <=> L-Citrulline. 2 L-Arginine + 4 Oxygen + 3 NADPH + 3 H+ <=> 2 Nitric oxide + 2 L-Citrulline + 3 NADP+ + 4 H2O (R00557, EC 1.14.13.39). Catalysed by nitric oxide-associated protein 1, plant: 103873244.
Urea => Ammonia + HCO3-. Urea + 2 H2O <=> HCO3- + 2 Ammonia (R13420, EC 3.5.1.5). Catalysed by urease: LOC103852409 (103852409).
2-Oxoglutarate => L-Glutamate. L-Alanine + 2-Oxoglutarate <=> Pyruvate + L-Glutamate (R00258, EC 2.6.1.2). Catalysed by alanine transaminase: 103842798, 103872517, 103835961; glutamate--glyoxylate aminotransferase: 103829276, 103835672, 103831592, 103840779.
2-Oxoglutarate => L-Glutamate. L-Aspartate + 2-Oxoglutarate <=> Oxaloacetate + L-Glutamate (R00355, EC 2.6.1.1). Catalysed by aspartate aminotransferase, chloroplastic: 103851376, 103862102; aspartate aminotransferase, cytoplasmic: 103848200, 103851283, 103845742, 103838043, 103838363, 103855915; aspartate aminotransferase, mitochondrial: 103865090.

## Modules complete in this genome
Ornithine biosynthesis, glutamate => ornithine (M00028)
Arginine biosynthesis, ornithine => arginine (M00844)
